GMP biosynthesis in Lactobacillus kalixensis DSM 16043

Class: Purine metabolism. Proteins placed by automatic annotation (unreviewed entries).

Sub-pathway: GMP from XMP (L-Gln route)
Step 1 of 1: GMP synthase (glutamine-hydrolyzing) (EC 6.3.5.2). Genes: guaA (FC46_GL000260, A0A0R1UA81)
  XMP + L-glutamine + ATP + H2O = GMP + L-glutamate + AMP + diphosphate + 2 H(+) [RHEA:11680]
